A KEGG organism pathway
Organism: Carnobacterium divergens (Prokaryotes > Bacteria > Bacilli > Carnobacterium)
Derived from the reference map by orthology, which does not show that the pathway is active here.

Reactions:
* L-Leucine <=> 4-Methyl-2-oxopentanoate. L-Leucine + 2-Oxoglutarate <=> 4-Methyl-2-oxopentanoate + L-Glutamate (R01090, EC 2.6.1.42). Catalysed by branched-chain amino acid aminotransferase: BFC22_02275.
* Enzyme N6-(dihydrolipoyl)lysine => Enzyme N6-(lipoyl)lysine. Enzyme N6-(dihydrolipoyl)lysine + NAD+ <=> Enzyme N6-(lipoyl)lysine + NADH + H+ (R07618, EC 1.8.1.4). Catalysed by dihydrolipoyl dehydrogenase: BFC22_08450.
* Acetyl-CoA <=> Acetoacetyl-CoA. 2 Acetyl-CoA <=> CoA + Acetoacetyl-CoA (R00238, EC 2.3.1.9). Catalysed by acetyl-CoA C-acetyltransferase: BFC22_10945.
* Acetyl-CoA + Acetoacetyl-CoA => (S)-3-Hydroxy-3-methylglutaryl-CoA. (S)-3-Hydroxy-3-methylglutaryl-CoA + CoA <=> Acetyl-CoA + H2O + Acetoacetyl-CoA (R01978, EC 2.3.3.10). Catalysed by hydroxymethylglutaryl-CoA synthase: BFC22_10950.
* L-Valine <=> 3-Methyl-2-oxobutanoic acid. L-Valine + 2-Oxoglutarate <=> 3-Methyl-2-oxobutanoic acid + L-Glutamate (R01214, EC 2.6.1.42). Catalysed by branched-chain amino acid aminotransferase: BFC22_02275.
* 2-Methyl-3-oxopropanoate => Propanoyl-CoA. 2-Methyl-3-oxopropanoate + CoA + NAD+ <=> Propanoyl-CoA + CO2 + NADH + H+ (R00922, EC 1.2.1.27). Catalysed by malonate-semialdehyde dehydrogenase (acetylating) / methylmalonate-semialdehyde dehydrogenase: BFC22_01790.
* L-Isoleucine <=> (S)-3-Methyl-2-oxopentanoic acid. L-Isoleucine + 2-Oxoglutarate <=> (S)-3-Methyl-2-oxopentanoic acid + L-Glutamate (R02199, EC 2.6.1.42). Catalysed by branched-chain amino acid aminotransferase: BFC22_02275.

The pathway described above: Valine, leucine and isoleucine degradation - Carnobacterium divergens
KEGG pathway cdj00280
Class: Metabolism > Amino acid metabolism
